# Cdk4
Organism: Rattus norvegicus (translated from human by orthology)
Identifier: P35426
Protein name: Cyclin-dependent kinase 4

Regulation collected from pathway and interaction resources:
Dephosphorylation at Tyr17 by Cdc25a [SIGNOR; PMID 23429262, 27485204]
Phosphorylation at Tyr17 by Yes1 [SIGNOR; PMID 18479465]
Phosphorylation at Thr172 by Cdk7 [SIGNOR; PMID 8139570]